One subsystem of EMBL GEMs Psychroflexus torquis ATCC 700755, a genome-scale metabolic model of Psychroflexus torquis ATCC 700755: 7 reactions and 7 genes.
The model file names no subsystems; reactions are grouped by the subsystem or pathway that their identifiers have in BiGG, VMH, KEGG or MetaCyc, so a group may be only a fragment of its pathway.

1. Acetyl CoA C acyltransferase  decanoyl CoA, EC 2.3.1.16
   Acetyl-CoA + Decanoyl CoA <-> 3-Oxododecanoyl-CoA + Coenzyme A  (cytosol)
   Genes: WP_015025765.1

2. Acetyl CoA C acyltransferase  dodecanoyl CoA
   Acetyl-CoA + Dodecanoyl CoA n C120CoA <-> 3-Oxotetradecanoyl-CoA + Coenzyme A  (cytosol)
   Genes: WP_015025765.1

3. Acyl CoA dehydrogenase  2 methylbutnoyl CoA, EC 1.3.99.2
   O2 + 2 2-Methylbutanoyl-CoA -> 2 H2O + 2 Trans-2-Methylbut-2-enoyl-CoA  (cytosol)
   Genes: WP_015025764.1 or WP_015025889.1

4. Acyl CoA dehydrogenase  decanoyl CoA, EC 1.1.1, 1.3.99.3
   Nicotinamide adenine dinucleotide + Decanoyl CoA <-> Trans-Dec-2-enoyl-CoA + H+ + Nicotinamide adenine dinucleotide - reduced  (cytosol)
   Genes: WP_015023807.1 or WP_015025889.1

5. Acyl CoA dehydrogenase  dodecanoyl CoA
   Nicotinamide adenine dinucleotide + Dodecanoyl CoA n C120CoA <-> H+ + Nicotinamide adenine dinucleotide - reduced + Trans Dodec 2 enoyl CoA  (cytosol)
   Genes: WP_015023807.1 or WP_015025889.1

6. 3 hydroxyacyl CoA dehydrogenase
   Nicotinamide adenine dinucleotide + 3-Hydroxy-2-methylpropanoate -> H+ + Nicotinamide adenine dinucleotide - reduced + S Methylmalonate semialdehyde  (cytosol)
   Genes: WP_015025766.1

7. B-ketoacyl synthetase (n-C14:0), EC 2.3.1.41
   Acetyl-CoA + 17 H+ + 6 Malonyl-CoA + 12 Nicotinamide adenine dinucleotide phosphate - reduced -> 6 CO2 + 7 Coenzyme A + 5 H2O + 12 Nicotinamide adenine dinucleotide phosphate + Tetradecanoate (n-C14:0)  (cytosol)
   Genes: WP_015024450.1 and WP_015026033.1

Subsystem: Lipids